Thiamine biosynthesis in Pseudoclostridium thermosuccinogenes DSM 5807

Genome GCF_002896855.1 (Clostridia); 7 of 11 orthologous groups present.

- ThiC, 4-amino-2-methyl-5-hydroxymethylpyrimidine (HMP) synthase ThiC (COG0422; EC 4.1.99.17): CDO33_RS17310 (WP_103082397.1, 434 aa)
  5-amino-1-(5-phospho-beta-D-ribosyl)imidazole + S-adenosyl-L-methionine = 4-amino-2-methyl-5-(phosphooxymethyl)pyrimidine + CO + 5'-deoxyadenosine + formate + L-methionine + 3 H(+)
- ThiD, Hydroxymethylpyrimidine/phosphomethylpyrimidine kinase (COG0351; EC 2.7.1.49;EC 2.7.4.7): CDO33_RS01890 (WP_103081430.1, 264 aa)
  4-amino-5-hydroxymethyl-2-methylpyrimidine + ATP = 4-amino-2-methyl-5-(phosphooxymethyl)pyrimidine + ADP + H(+); 4-amino-2-methyl-5-(phosphooxymethyl)pyrimidine + ATP = 4-amino-2-methyl-5-(diphosphooxymethyl)pyrimidine + ADP
- ThiE, Thiamine monophosphate synthase (COG0352; EC 2.5.1.3): CDO33_RS01885 (WP_103081429.1, 213 aa)
  (1) 2-[(2R,5Z)-2-carboxy-4-methylthiazol-5(2H)-ylidene]ethyl phosphate + 4-amino-2-methyl-5-(diphosphooxymethyl)pyrimidine + 2 H(+) = thiamine phosphate + CO2 + diphosphate. (2) 2-(2-carboxy-4-methylthiazol-5-yl)ethyl phosphate + 4-amino-2-methyl-5-(diphosphooxymethyl)pyrimidine + 2 H(+) = thiamine phosphate + CO2 + diphosphate. (3) 4-methyl-5-(2-phosphooxyethyl)-thiazole + 4-amino-2-methyl-5-(diphosphooxymethyl)pyrimidine + H(+) = thiamine phosphate + diphosphate
- ThiI, Adenylyl- and sulfurtransferase ThiI (COG0301; EC 2.8.1.4): CDO33_RS08965 (WP_103081060.1, 395 aa)
  [ThiI sulfur-carrier protein]-S-sulfanyl-L-cysteine + a uridine in tRNA + 2 reduced [2Fe-2S]-[ferredoxin] + ATP + H(+) = [ThiI sulfur-carrier protein]-L-cysteine + a 4-thiouridine in tRNA + 2 oxidized [2Fe-2S]-[ferredoxin] + AMP + diphosphate
- ThiH, 2-iminoacetate synthase ThiH (COG1060; EC 4.1.99.19): CDO33_RS03625 (WP_103080821.1, 472 aa)
  L-tyrosine + S-adenosyl-L-methionine + NADPH = 2-iminoacetate + 4-methylphenol + 5'-deoxyadenosine + L-methionine + NADP(+)
- ThiM, Hydroxyethylthiazole kinase (COG2145; EC 2.7.1.50): CDO33_RS17320 (WP_242973938.1, 292 aa)
  5-(2-hydroxyethyl)-4-methylthiazole + ATP = 4-methyl-5-(2-phosphooxyethyl)-thiazole + ADP + H(+)
- ThiN, Thiamine pyrophosphokinase (COG1564; EC 2.7.6.2): CDO33_RS05035 (WP_274540083.1, 206 aa)
  thiamine + ATP = thiamine diphosphate + AMP + H(+)
Not found in this genome: ThiS (COG2104), ThiG (COG2022), ThiL (COG0611), ThiR (COG1992)
